Organism: Salipaludibacillus neizhouensis. Proteins placed by automatic annotation (unreviewed entries).

Sub-pathway: N(2)-acetyl-L-ornithine from L-glutamate
Step 1 of 4: amino-acid N-acetyltransferase (EC 2.3.1.1); glutamate N-acetyltransferase (EC 2.3.1.35). Genes: argJ (CR203_04685, A0A3A9K9Z5)
  L-glutamate + acetyl-CoA = N-acetyl-L-glutamate + CoA + H(+) [RHEA:24292]
  N(2)-acetyl-L-ornithine + L-glutamate = N-acetyl-L-glutamate + L-ornithine [RHEA:15349]
Step 2 of 4: acetylglutamate kinase (EC 2.7.2.8). Genes: argB (CR203_04680, A0A3A9KYA8)
  N-acetyl-L-glutamate + ATP = N-acetyl-L-glutamyl 5-phosphate + ADP [RHEA:14629]
Step 3 of 4: N-acetyl-gamma-glutamyl-phosphate reductase (EC 1.2.1.38). Genes: argC (CR203_04690, A0A3A9KCF7)
  N-acetyl-L-glutamate 5-semialdehyde + phosphate + NADP(+) = N-acetyl-L-glutamyl 5-phosphate + NADPH + H(+) [RHEA:21588]
Step 4 of 4: acetylornithine transaminase (EC 2.6.1.11). Genes: argD (CR203_04675, A0A3A9KN24)
  N(2)-acetyl-L-ornithine + 2-oxoglutarate = N-acetyl-L-glutamate 5-semialdehyde + L-glutamate [RHEA:18049]

Sub-pathway: carbamoyl phosphate from bicarbonate
Step 1 of 1: carbamoyl-phosphate synthase (glutamine-hydrolyzing) (EC 6.3.5.5). Genes: carA (CR203_04670, A0A3A9K8J8), carA (CR203_02520, A0A3A9KH97)
  hydrogencarbonate + L-glutamine + 2 ATP + H2O = carbamoyl phosphate + L-glutamate + 2 ADP + phosphate + 2 H(+) [RHEA:18633]
  L-glutamine + H2O = L-glutamate + NH4(+) [RHEA:15889]
Step 1 of 1: carbamoyl-phosphate synthase (glutamine-hydrolyzing) (EC 6.3.5.5); carbamoyl-phosphate synthase (ammonia) (EC 6.3.4.16). Genes: carB (CR203_02525, A0A3A9K7G1), carB (CR203_04665, A0A3A9KIB5)
  hydrogencarbonate + L-glutamine + 2 ATP + H2O = carbamoyl phosphate + L-glutamate + 2 ADP + phosphate + 2 H(+) [RHEA:18633]
  hydrogencarbonate + NH4(+) + 2 ATP = carbamoyl phosphate + 2 ADP + phosphate + 2 H(+) [RHEA:18029]

Sub-pathway: L-arginine from L-ornithine and carbamoyl phosphate
Step 2 of 3: argininosuccinate synthase (EC 6.3.4.5). Genes: argG (CR203_04655, A0A3A9KFH9)
  L-citrulline + L-aspartate + ATP = 2-(N(omega)-L-arginino)succinate + AMP + diphosphate + H(+) [RHEA:10932]
Step 3 of 3: argininosuccinate lyase (EC 4.3.2.1). Genes: argH (CR203_04650, A0A3A9KFF6)
  2-(N(omega)-L-arginino)succinate = fumarate + L-arginine [RHEA:24020]

Not placed at a step:
Other members. Genes: argR (CR203_01665, A0A3A9KDF7)

Pathway: L-arginine biosynthesis (amino-acid biosynthesis) in Salipaludibacillus neizhouensis.
